Organism: Comamonas terrigena. Proteins placed by automatic annotation (unreviewed entries).

Member: aconitate hydratase (EC 4.2.1.3); 2-methylisocitrate dehydratase (EC 4.2.1.99). Genes: acnB (CRM82_08745, A0A2A7UTS9)
  citrate = D-threo-isocitrate [RHEA:10336]
  (2S,3R)-3-hydroxybutane-1,2,3-tricarboxylate = 2-methyl-cis-aconitate + H2O [RHEA:17941]

Pathway: propanoate degradation (organic acid metabolism) in Comamonas terrigena.
